Thiamine diphosphate biosynthesis in Gluconacetobacter liquefaciens

Class: Cofactor biosynthesis. Proteins placed by automatic annotation (unreviewed entries).

Sub-pathway: 4-methyl-5-(2-phosphoethyl)-thiazole from 5-(2-hydroxyethyl)-4-methylthiazole
Step 1 of 1: hydroxyethylthiazole kinase (EC 2.7.1.50). Genes: thiM (C7453_102538, A0A370G7G4)
  5-(2-hydroxyethyl)-4-methylthiazole + ATP = 4-methyl-5-(2-phosphooxyethyl)-thiazole + ADP + H(+) [RHEA:24212]

Sub-pathway: thiamine phosphate from 4-amino-2-methyl-5-diphosphomethylpyrimidine and 4-methyl-5-(2-phosphoethyl)-thiazole
Step 1 of 1: thiamine phosphate synthase (EC 2.5.1.3). Genes: thiE (C7453_102190, A0A370GBN1)
  2-(2-carboxy-4-methylthiazol-5-yl)ethyl phosphate + 4-amino-2-methyl-5-(diphosphooxymethyl)pyrimidine + 2 H(+) = thiamine phosphate + CO2 + diphosphate [RHEA:47848]
  2-[(2R,5Z)-2-carboxy-4-methylthiazol-5(2H)-ylidene]ethyl phosphate + 4-amino-2-methyl-5-(diphosphooxymethyl)pyrimidine + 2 H(+) = thiamine phosphate + CO2 + diphosphate [RHEA:47844]
  4-methyl-5-(2-phosphooxyethyl)-thiazole + 4-amino-2-methyl-5-(diphosphooxymethyl)pyrimidine + H(+) = thiamine phosphate + diphosphate [RHEA:22328]

Sub-pathway: thiamine diphosphate from thiamine phosphate
Step 1 of 1: thiamine-phosphate kinase (EC 2.7.4.16). Genes: thiL (C7453_103267, A0A370G6V1)
  thiamine phosphate + ATP = thiamine diphosphate + ADP [RHEA:15913]

Not placed at a step:
Member: phosphomethylpyrimidine synthase (EC 4.1.99.17). Genes: thiC (C7453_102275, A0A370G6Q1)
  5-amino-1-(5-phospho-beta-D-ribosyl)imidazole + S-adenosyl-L-methionine = 4-amino-2-methyl-5-(phosphooxymethyl)pyrimidine + CO + 5'-deoxyadenosine + formate + L-methionine + 3 H(+) [RHEA:24840]
Member: thiazole synthase (EC 2.8.1.10). Genes: thiG (C7453_10938, A0A370FYA4)
  [ThiS sulfur-carrier protein]-C-terminal-Gly-aminoethanethioate + 2-iminoacetate + 1-deoxy-D-xylulose 5-phosphate = [ThiS sulfur-carrier protein]-C-terminal Gly-Gly + 2-[(2R,5Z)-2-carboxy-4-methylthiazol-5(2H)-ylidene]ethyl phosphate + 2 H2O + H(+) [RHEA:26297]
Member: aminopyrimidine aminohydrolase (EC 3.5.99.2). Genes: C7453_103204 (A0A370G9S9)
  4-amino-5-aminomethyl-2-methylpyrimidine + H2O = 4-amino-5-hydroxymethyl-2-methylpyrimidine + NH4(+) [RHEA:31799]
  thiamine + H2O = 5-(2-hydroxyethyl)-4-methylthiazole + 4-amino-5-hydroxymethyl-2-methylpyrimidine + H(+) [RHEA:17509]
Other members. Genes: C7453_102558 (A0A370G7I2)
